Salmonella enterica CFSAN079101
===============================

Carbohydrate-active enzymes of this genome, by CAZy family (locus or protein name [GenBank protein]).
Taxonomy ID: 28901
Lineage: cellular organisms; Bacteria; Pseudomonadati; Pseudomonadota; Gammaproteobacteria; Enterobacterales; Enterobacteriaceae; Salmonella
Glycoside Hydrolases (GH) in 51 proteins; GlycosylTransferases (GT) in 46 proteins; Carbohydrate Esterases (CE) in 4 proteins; Carbohydrate-Binding Modules (CBM) in 11 proteins

GH1
  DA132_01280 [QEC82021.1]
  DA132_21090 [QEC85613.1]
GH2
  DA132_00850 (UidA) [QEC81939.1]
GH3
  DA132_10885 (NagZ) [QEC83775.1]
  DA132_05360 (BglX) [QEC82775.1]
GH4
  DA132_09985 [QEC83612.1]
  DA132_18590 (MelA) [QEC85170.1]
GH8
  DA132_21880 (BcsZ) [QEC85759.1]
GH13
  DA132_21640 [QEC85715.1]
  DA132_06520 (AmyA) [QEC82978.1]
  DA132_17865 (TreC) [QEC85037.1]
  DA132_08700 (TreY) [QEC83373.1]
GH18+CBM5
  DA132_16855 [QEC84857.1]
GH19
  DA132_10610 [QEC83723.1]
  DA132_11680 [QEC83924.1]
  DA132_03180 [QEC82365.1]
  DA132_06980 (fragment) [QEC83064.1]
GH23
  DA132_00965 (MltC) [QEC81960.1]
  DA132_03420 (MltF) [QEC82413.1]
  DA132_17035 (SltY) [QEC84892.1]
  DA132_07390 (EmtA) [QEC83137.1]
  DA132_02120 (IagB) [QEC82177.1]
GH23+CBM50+CBM50
  DA132_15670 (MltD) [QEC84645.1]
GH24
  DA132_21940 (fragment) [QEC85771.1]
  DA132_12135 [QEC84010.1]
GH31
  DA132_19875 [QEC85398.1]
  DA132_16800 [QEC84849.1]
  DA132_21230 (YicI) [QEC85635.1]
GH33
  DA132_10315 [QEC83674.1]
GH36
  DA132_00175 [QEC81809.1]
GH37
  DA132_21950 (TreF) [QEC85773.1]
  DA132_07405 [QEC86106.1]
GH43
  DA132_16240 [QEC84748.1]
GH73
  DA132_21645 [QEC85716.1]
  DA132_11050 (FlgJ) [QEC83806.1]
GH77
  DA132_22345 (MalQ) [QEC85847.1]
GH102
  DA132_01595 (MltA) [QEC82080.1]
GH103
  DA132_02350 (MltB) [QEC82222.1]
GH105
  DA132_06775 [QEC83024.1]
GH108
  DA132_16865 [QEC84859.1]
GH127
  DA132_21565 [QEC85700.1]
GH186
  DA132_11210 (MdoG) [QEC83837.1]
  DA132_08360 [QEC83312.1]
GHnc
  DA132_20950 [QEC85586.1]
  DA132_17485 [QEC84971.1]
  DA132_10935 (YceG) [QEC83785.1]
GT1
  DA132_02670 [QEC82275.1]
GT2
  DA132_05680 (WcaA) [QEC82832.1]
  DA132_11205 (MdoH) [QEC83836.1]
  DA132_21870 (BcsA) [QEC85757.1]
  DA132_13430 [QEC84241.1]
  DA132_05835 (RfbN) [QEC82862.1]
  DA132_13450 [QEC84245.1]
  DA132_21435 [QEC85674.1]
  DA132_14190 [QEC84377.1]
  DA132_04800 (ArnC) [QEC82669.1]
  DA132_05700 (WcaE) [QEC82836.1]
  DA132_05825 [QEC82860.1]
GT4
  DA132_05690 (WcaC) [QEC82834.1]
  DA132_05830 [QEC82861.1]
  DA132_21360 [QEC85660.1]
  DA132_21375 (WaaB) [QEC86214.1]
  DA132_05755 (WcaL) [QEC82847.1]
  DA132_21400 [QEC85667.1]
  DA132_13445 [QEC84244.1]
  DA132_05725 (WcaI) [QEC82841.1]
GT5
  DA132_22285 (GlgA) [QEC85836.1]
GT8
  DA132_21385 (RfaJ) [QEC85664.1]
  DA132_21380 (WaaO) [QEC85663.1]
GT9
  DA132_21415 (RfaF) [QEC85670.1]
  DA132_21410 (RfaC) [QEC85669.1]
  DA132_21355 (RfaQ) [QEC85659.1]
GT19
  DA132_15835 (LpxB) [QEC84670.1]
GT20
  DA132_06690 (OtsA) [QEC83008.1]
GT26
  DA132_20320 (RffM) [QEC85473.1]
GT28
  DA132_16345 (MurG) [QEC84768.1]
GT30
  DA132_21350 [QEC85658.1]
GT35
  DA132_22290 [QEC85837.1]
  DA132_22340 (MalP) [QEC85846.1]
GT51
  DA132_22445 (MrcA) [QEC85867.1]
  DA132_15995 (MrcB) [QEC84701.1]
  DA132_23280 (MtgA) [QEC86025.1]
  DA132_03600 (PbpC) [QEC82449.1]
GT52
  DA132_21370 [QEC85662.1]
GT56
  DA132_20330 [QEC85475.1]
GT73
  DA132_21395 (WaaZ) [QEC85666.1]
GT83
  DA132_04785 (ArnT) [QEC82666.1]
GT119
  DA132_16350 (FtsW) [QEC84769.1]
  DA132_13820 (MrdB) [QEC84308.1]
GT120
  DA132_20325 (WzyE) [QEC85474.1]
GT121
  DA132_21405 (RfaL) [QEC85668.1]
GTnc
  DA132_13425 [QEC84240.1]
CE8
  DA132_13140 [QEC84195.1]
CE9
  DA132_00210 (NagA) [QEC81816.1]
  DA132_13640 (NagA) [QEC84281.1]
CE11
  DA132_16315 (LpxC) [QEC84762.1]
CBM34+GH13
  DA132_14880 (MalZ) [QEC84506.1]
CBM48+GH13
  DA132_08695 (TreZ) [QEC83372.1]
  DA132_22270 (GlgB) [QEC85834.1]
  DA132_08705 (GlgX) [QEC83374.1]
  DA132_22275 (GlgX) [QEC85835.1]
CBM50
  DA132_01885 (NlpD) [QEC82135.1]
  DA132_02560 (LysM) [QEC82254.1]
  DA132_06880 (MepM) [QEC83044.1]
  DA132_01350 [QEC82035.1]